Organism: Aquitalea palustris. Proteins placed by automatic annotation (unreviewed entries).

Member: cytochrome-c oxidase (EC 7.1.1.9). Genes: ctaD (EAY64_10620, A0A454JHX7), ccoN (EAY64_08320, A0A454JJP9)
  4 Fe(II)-[cytochrome c] + O2 + 8 H(+)(in) = 4 Fe(III)-[cytochrome c] + 2 H2O + 4 H(+)(out) [RHEA:11436]
Other members. Genes: ccoP (EAY64_08305, A0A454JJM3)

Pathway: oxidative phosphorylation (energy metabolism) in Aquitalea palustris.
